A KEGG organism pathway
Organism: Candidatus Phaeomarinibacter ectocarpi (Prokaryotes > Bacteria > Alphaproteobacteria > Phaeomarinibacter)
The steps and any description are KEGG's general ones. This genome's genes are matched to them by orthology.
Only part of this genome's gene assignments is listed here.

[Reactions]
  5-Oxopentanoate <=> Glutarate. 5-Oxopentanoate + NAD+ + H2O <=> Glutarate + NADH + H+ (R02401, EC 1.2.1.20). Catalysed by succinate-semialdehyde dehydrogenase / glutarate-semialdehyde dehydrogenase: BN1012_Phect2542.
  Glutaryl-CoA => Crotonoyl-CoA. Glutaryl-CoA + Electron-transferring flavoprotein <=> Crotonoyl-CoA + Reduced electron-transferring flavoprotein + CO2 (R02488, EC 1.3.8.6). Catalysed by glutaryl-CoA dehydrogenase: BN1012_Phect2397.
  Crotonoyl-CoA => (S)-3-Hydroxybutanoyl-CoA. (S)-3-Hydroxybutanoyl-CoA <=> Crotonoyl-CoA + H2O (R03026, EC 4.2.1.17). Catalysed by enoyl-CoA hydratase: BN1012_Phect1679; 3-hydroxyacyl-CoA dehydrogenase / enoyl-CoA hydratase / 3-hydroxybutyryl-CoA epimerase: BN1012_Phect1961.
  (S)-3-Hydroxybutanoyl-CoA <=> Acetoacetyl-CoA. (S)-3-Hydroxybutanoyl-CoA + NAD+ <=> Acetoacetyl-CoA + NADH + H+ (R01975, EC 1.1.1.35). Catalysed by 3-hydroxyacyl-CoA dehydrogenase / enoyl-CoA hydratase / 3-hydroxybutyryl-CoA epimerase: BN1012_Phect1961.
  Acetoacetyl-CoA => Acetyl-CoA. 2 Acetyl-CoA <=> CoA + Acetoacetyl-CoA (R00238, EC 2.3.1.9). Catalysed by acetyl-CoA C-acetyltransferase: BN1012_Phect1170, BN1012_Phect1960, BN1012_Phect1996, BN1012_Phect2570, BN1012_Phect2740, BN1012_Phect2942.
  [Dihydrolipoyllysine-residue succinyltransferase] S-glutaryldihydrolipoyllysine => Glutaryl-CoA. Glutaryl-CoA + Enzyme N6-(dihydrolipoyl)lysine <=> CoA + [Dihydrolipoyllysine-residue succinyltransferase] S-glutaryldihydrolipoyllysine (R02571, EC 2.3.1.61). Catalysed by 2-oxoglutarate dehydrogenase E2 component (dihydrolipoamide succinyltransferase): BN1012_Phect1255.
  Enzyme N6-(dihydrolipoyl)lysine => Enzyme N6-(lipoyl)lysine. Enzyme N6-(dihydrolipoyl)lysine + NAD+ <=> Enzyme N6-(lipoyl)lysine + NADH + H+ (R07618, EC 1.8.1.4). Catalysed by dihydrolipoyl dehydrogenase: BN1012_Phect1253, BN1012_Phect2845.
  (S)-5-Amino-3-oxohexanoic acid => Acetoacetate + L-3-Aminobutyryl-CoA. (S)-5-Amino-3-oxohexanoic acid + Acetyl-CoA <=> L-3-Aminobutyryl-CoA + Acetoacetate (R10564, EC 2.3.1.247). Catalysed by 3-keto-5-aminohexanoate cleavage enzyme: BN1012_Phect2068.
  D-Lysine <=> 6-Amino-2-oxohexanoate. D-Lysine + 2-Oxo acid <=> 6-Amino-2-oxohexanoate + D-Amino acid (R02851, EC 2.6.1.21). Catalysed by D-alanine transaminase: BN1012_Phect2864.
  4-Trimethylammoniobutanal => 4-Trimethylammoniobutanoate. 4-Trimethylammoniobutanal + NAD+ + H2O <=> 4-Trimethylammoniobutanoate + NADH + H+ (R03283, EC 1.2.1.3). Catalysed by aldehyde dehydrogenase (NAD+): BN1012_Phect2038.

Name of this pathway: Lysine degradation - Candidatus Phaeomarinibacter ectocarpi
KEGG pathway pect00310
Class: Metabolism > Amino acid metabolism
